Protein homeostasis > ubiquitin-proteasome system > ubiquitin-fold protein conjugation > SUMO conjugation (sumoylation) > SUMO E3 ligase activities
Marchantia polymorpha, MapMan bin assignment (MapMan store resource 538)

Identifier: 19.2.2.2.4
Parent bin: Protein homeostasis > ubiquitin-proteasome system > ubiquitin-fold protein conjugation > SUMO conjugation (sumoylation)
Child terms with annotated genes: Protein homeostasis > ubiquitin-proteasome system > ubiquitin-fold protein conjugation > SUMO conjugation (sumoylation) > SUMO E3 ligase activities > E3 ligase (SIZ1) (1); Protein homeostasis > ubiquitin-proteasome system > ubiquitin-fold protein conjugation > SUMO conjugation (sumoylation) > SUMO E3 ligase activities > E3 ligase (HPY2/NSE2) (2)

Protein homeostasis > ubiquitin-proteasome system > ubiquitin-fold protein conjugation > SUMO conjugation (sumoylation) > SUMO E3 ligase activities > E3 ligase (SIZ1) (1):
mapoly0060s0062

Protein homeostasis > ubiquitin-proteasome system > ubiquitin-fold protein conjugation > SUMO conjugation (sumoylation) > SUMO E3 ligase activities > E3 ligase (HPY2/NSE2) (2):
- mapoly0096s0048
- mapoly0066s0041
